A KEGG organism pathway
Organism: Mycolicibacterium austroafricanum (Prokaryotes > Bacteria > Actinomycetota > Mycolicibacterium)
Genes are placed on KEGG's reference pathway by orthology. The organism may not use every step.
Only part of this genome's gene assignments is listed here.

Reactions
- Triuret + H2O <=> 1-Carboxybiuret + Ammonia (R13636, EC 3.5.2.-). Catalysed by triuret hydrolase: JN090_14545.

The pathway described above: Atrazine degradation - Mycolicibacterium austroafricanum
KEGG pathway maus00791
Class: Metabolism > Xenobiotics biodegradation and metabolism
